One subsystem of EMBL GEMs Xylella taiwanensis PLS229, a genome-scale metabolic model of Xylella taiwanensis PLS229: 8 reactions and 7 genes.
The model file names no subsystems; reactions are grouped by the subsystem or pathway that their identifiers have in BiGG, VMH, KEGG or MetaCyc, so a group may be only a fragment of its pathway.

reaction | equation | compartment | EC | gene rule | PMID
Alanine racemase | L-Alanine <-> D-Alanine | cytosol | 5.1.1.1 | alr | -
D-Amino acid dehydrogenase | D-Alanine + FAD + H2O -> FADH2 + Ammonium + Pyruvate | cytosol | 1.4.99.1 | PLS229_RS11250 | -
L-alanine transaminase | 2-Oxoglutarate + L-Alanine <-> L-Glutamate + Pyruvate | cytosol | 2.6.1.2 | PLS229_RS04560 | -
Aspartate transaminase | 2-Oxoglutarate + L-Aspartate <-> L-Glutamate + Oxaloacetate | cytosol | 2.6.1.1 | PLS229_RS04560 or PLS229_RS04185 | -
L-asparaginase | L-Asparagine + H2O -> L-Aspartate + Ammonium | periplasm | 3.5.1.38 | PLS229_RS02350 | -
L-asparaginase | L-Asparagine + H2O -> L-Aspartate + Ammonium | cytosol | 3.5.1.38 | PLS229_RS02350 | -
Asparagine synthase (glutamine-hydrolysing) | L-Aspartate + ATP + L-Glutamine + H2O -> AMP + L-Asparagine + L-Glutamate + H+ + Diphosphate | cytosol | 6.3.5.4 | asnB | -
L-aspartate oxidase | L-Aspartate + H2O + O2 -> Hydrogen peroxide + Ammonium + Oxaloacetate | cytosol | 1.4.3.2 | PLS229_RS06075 | -

Genes: alr, PLS229_RS04560, PLS229_RS02350, asnB, PLS229_RS06075, PLS229_RS04185, PLS229_RS11250

Subsystem: Alanine and Aspartate Metabolism